EMBL GEMs Salinibacillus kushneri CGMCC 1 3566: Nucleotide Salvage Pathway
Organism: Salinibacillus kushneri CGMCC 1 3566
79 reactions and 45 genes.
The model file names no subsystems; reactions are grouped by the subsystem or pathway that their identifiers have in BiGG, VMH, KEGG or MetaCyc, so a group may be only a fragment of its pathway.

- AMP + ATP <-> 2 ADP in the cytosol. Adenylate kinase (EC 2.7.4.3), encoded by WP_093137310.1.
- Adenosine + ATP -> ADP + AMP + H+ in the cytosol. Adenosine kinase (EC 2.7.1.74), encoded by WP_093132572.1.
- ATP + H+ + H2O -> ITP + Ammonium in the cytosol. ATP amine hydrolysis (spontaneous) (EC 3.5.4.18), spontaneous (no gene).
- H2O + ITP -> H+ + IDP + Phosphate in the cytosol. Nucleoside-triphosphatase (ITP) (EC 3.6.1.5), encoded by WP_093136398.1 or WP_093137737.1.
- H2O + ITP -> H+ + IMP + Diphosphate in the cytosol. Nucleoside triphosphate pyrophosphorylase (itp) (EC 3.6.1.8), encoded by WP_093135951.1 or WP_093137643.1.
- Cytidine + H+ + H2O -> Ammonium + Uridine in the cytosol. Cytidine deaminase (EC 3.5.4.5), encoded by WP_093133228.1.
- Phosphate + Uridine <-> Alpha-D-Ribose 1-phosphate + Uracil in the cytosol. Pyrimidine-nucleoside phosphorylase (uracil) (EC 2.4.2.3), encoded by WP_093131586.1 or WP_093136611.1.
- Adenosine + Phosphate <-> Adenine + Alpha-D-Ribose 1-phosphate in the cytosol. Purine-nucleoside phosphorylase (Adenosine) (EC 2.4.2.1), encoded by WP_093130798.1 or WP_093136609.1.
- Adenine + H+ + H2O -> Hypoxanthine + Ammonium in the cytosol. Adenine deaminase (EC 3.5.4.2), encoded by WP_093137615.1.
- Hypoxanthine + 5-Phospho-alpha-D-ribose 1-diphosphate -> IMP + Diphosphate in the cytosol. Hypoxanthine phosphoribosyltransferase (Hypoxanthine) (EC 2.4.2.8), encoded by WP_093137906.1.
- Inosine + Phosphate <-> Hypoxanthine + Alpha-D-Ribose 1-phosphate in the cytosol. Purine-nucleoside phosphorylase (Inosine) (EC 2.4.2.15), encoded by WP_093130798.1 or WP_093136609.1.
- Deoxyinosine + Phosphate <-> 2-Deoxy-D-ribose 1-phosphate + Hypoxanthine in the cytosol. Purine-nucleoside phosphorylase (Deoxyinosine) (EC 2.4.2.4), encoded by WP_093130798.1 or WP_093136609.1.
- Deoxyuridine + Phosphate <-> 2-Deoxy-D-ribose 1-phosphate + Uracil in the cytosol. Deoxyuridine phosphorylase (EC 2.4.2.4), encoded by WP_093136611.1.
- Deoxyadenosine + Phosphate <-> 2-Deoxy-D-ribose 1-phosphate + Adenine in the cytosol. Purine-nucleoside phosphorylase (Deoxyadenosine) (EC 2.4.2.1), encoded by WP_093130798.1 or WP_093136609.1.
- Deoxyguanosine + Phosphate <-> 2-Deoxy-D-ribose 1-phosphate + Guanine in the cytosol. Purine-nucleoside phosphorylase (Deoxyguanosine) (EC 2.4.2.4), encoded by WP_093130798.1 or WP_093136609.1.
- Phosphate + Thymidine <-> 2-Deoxy-D-ribose 1-phosphate + Thymine in the cytosol. Thymidine phosphorylase (EC 2.4.2.4), encoded by WP_093136611.1.
- Guanine + 5-Phospho-alpha-D-ribose 1-diphosphate -> GMP + Diphosphate in the cytosol. Guanine phosphoribosyltransferase (EC 2.4.2.8), encoded by WP_093137906.1.
- ATP + GMP <-> ADP + GDP in the cytosol. Guanylate kinase (GMP:ATP) (EC 2.7.4.8), encoded by WP_093136412.1.
- Guanosine + Phosphate <-> Guanine + Alpha-D-Ribose 1-phosphate in the cytosol. Purine-nucleoside phosphorylase (Guanosine) (EC 2.4.2.15), encoded by WP_093130798.1 or WP_093136609.1.
- Phosphate + Xanthosine <-> Alpha-D-Ribose 1-phosphate + Xanthine in the cytosol. Purine-nucleoside phosphorylase (Xanthosine) (EC 2.4.2.1), encoded by WP_093130798.1 or WP_093136609.1.
- 5-Phospho-alpha-D-ribose 1-diphosphate + Xanthine -> Diphosphate + Xanthosine 5'-phosphate in the cytosol. Xanthine phosphoribosyltransferase (EC 2.4.2.8), encoded by WP_093134116.1.
- Adenine + 5-Phospho-alpha-D-ribose 1-diphosphate -> AMP + Diphosphate in the cytosol. Adenine phosphoribosyltransferase (EC 2.4.2.8), encoded by WP_093135363.1.
- 5-Phospho-alpha-D-ribose 1-diphosphate + Uracil -> Diphosphate + UMP in the cytosol. Uracil phosphoribosyltransferase (EC 2.4.2.9), encoded by WP_093133081.1 or WP_093136432.1.
- H2O + UMP -> Phosphate + Uridine in the cytosol. 5'-nucleotidase (UMP) (EC 3.1.3.5), encoded by WP_093133297.1 or WP_093134745.1 or WP_093137084.1.
- ATP + Uridine -> ADP + H+ + UMP in the cytosol. Uridine kinase  ATPUridine (EC 2.7.1.48), encoded by WP_093135285.1.
- ATP + UMP <-> ADP + UDP in the cytosol. UMP kinase (EC 2.7.4.4), encoded by WP_093133924.1 or WP_093136704.1.
- GTP + Uridine -> GDP + H+ + UMP in the cytosol. Uridine kinase (GTP:Uridine) (EC 2.7.1.48), encoded by WP_093135285.1.
- ATP + Cytidine -> ADP + CMP + H+ in the cytosol. ATP:cytidine 5'-phosphotransferase (EC 2.7.1.48), encoded by WP_093135285.1.
- Cytidine + GTP -> CMP + GDP + H+ in the cytosol. Cytidine kinase (GTP) (EC 2.7.1.48), encoded by WP_093135285.1.
- ATP + CMP <-> ADP + CDP in the cytosol. Cytidylate kinase (CMP) (EC 2.7.4.25), encoded by WP_093136704.1.
- ATP + CDP <-> ADP + CTP in the cytosol. Nucleoside-diphosphate kinase (ATP:CDP) (EC 2.7.4.6), encoded by WP_093136734.1.
- CTP + H2O -> CDP + H+ + Phosphate in the cytosol. Nucleoside-triphosphatase (CTP) (EC 3.6.1.5), encoded by WP_093136398.1.
- CDP + Reduced thioredoxin -> DCDP + H2O + Oxidized thioredoxin in the cytosol. Ribonucleoside-diphosphate reductase (CDP) (EC 1.17.4.1), encoded by WP_044158457.1 or WP_093134971.1 or WP_093135681.1 or (WP_093134593.1 and WP_093134596.1).
- ATP + DCMP <-> ADP + DCDP in the cytosol. Cytidylate kinase (dCMP) (EC 2.7.4.25), encoded by WP_093136704.1.
- ATP + DCDP <-> ADP + DCTP in the cytosol. Nucleoside-diphosphate kinase (ATP:dCDP) (EC 2.7.4.6), encoded by WP_093136734.1.
- DCTP + H2O -> DCMP + H+ + Diphosphate in the cytosol. Nucleoside triphosphate pyrophosphorylase (dctp) (EC 3.6.1.65), encoded by WP_093137643.1.
- CTP + H2O -> CMP + H+ + Diphosphate in the cytosol. Nucleoside triphosphate pyrophosphorylase (ctp) (EC 3.6.1.8), encoded by WP_093137643.1.
- CTP + Reduced thioredoxin -> DCTP + H2O + Oxidized thioredoxin in the cytosol. Ribonucleoside triphosphate reductase  CTP (EC 1.17.4.2), encoded by WP_093134299.1.
- Deoxycytidine + H+ + H2O -> Deoxyuridine + Ammonium in the cytosol. Deoxycytidine deaminase (EC 3.5.4.5), encoded by WP_093133228.1.
- ATP + Deoxyuridine -> ADP + DUMP + H+ in the cytosol. Deoxyuridine kinase (ATP:Deoxyuridine) (EC 2.7.1.21), encoded by WP_093133063.1.
- DUMP + H2O -> Deoxyuridine + Phosphate in the cytosol. 5'-nucleotidase (dUMP) (EC 3.1.3.89), encoded by WP_093133297.1 or WP_093134745.1 or WP_093137084.1.
- DUMP + 5,10-Methylenetetrahydrofolate -> 7,8-Dihydrofolate + DTMP in the cytosol. Thymidylate synthase (EC 2.1.1.45), encoded by WP_093133264.1 or WP_093136578.1.
- ATP + DTMP <-> ADP + DTDP in the cytosol. DTMP kinase (EC 2.7.4.9), encoded by WP_093134318.1 or WP_093137689.1.
- ATP + DTDP <-> ADP + DTTP in the cytosol. Nucleoside-diphosphate kinase (ATP:dTDP) (EC 2.7.4.6), encoded by WP_093136734.1.
- DTTP + H2O -> DTMP + H+ + Diphosphate in the cytosol. Nucleoside triphosphate pyrophosphorylase (dttp) (EC 3.6.1.19), encoded by WP_093137643.1.
- DTMP + H2O -> Phosphate + Thymidine in the cytosol. 5'-nucleotidase (dTMP) (EC 3.1.3.89), encoded by WP_093133297.1 or WP_093134745.1 or WP_093137084.1.
- ATP + Thymidine -> ADP + DTMP + H+ in the cytosol. Thymidine kinase (ATP:thymidine) (EC 2.7.1.21), encoded by WP_093133063.1.
- ATP + DUMP <-> ADP + DUDP in the cytosol. Uridylate kinase (dUMP) (EC 2.7.4.9), encoded by WP_093133924.1 or WP_093136704.1 or WP_093137689.1.
- ATP + DUDP <-> ADP + DUTP in the cytosol. Nucleoside-diphosphate kinase (ATP:dUDP) (EC 2.7.4.6), encoded by WP_093136734.1.
- 2 GTP -> 2 Diphosphate + Cyclic diguanosine monophosphate in the cytosol. Diguanylate cyclase, encoded by WP_093131760.1 or WP_093132956.1 or WP_093136221.1 or WP_093136871.1 or WP_093137774.1.
- GTP + H+ + H2O -> Ammonium + XTP in the cytosol. GTP amine hydrolysis (spontaneous), spontaneous (no gene).
- H2O + XTP -> H+ + Diphosphate + Xanthosine 5'-phosphate in the cytosol. Nucleoside triphosphate pyrophosphorylase (xtp) (EC 3.6.1.66), encoded by WP_093135951.1.
- H2O + 5-Phosphoguanylyl(3->5)guanosine -> 2 GMP + H+ in the cytosol. Linear diguanylate phosphodiesterase, no gene assigned.
- ATP + GDP <-> ADP + GTP in the cytosol. Nucleoside-diphosphate kinase (ATP:GDP) (EC 2.7.4.6), encoded by WP_093136734.1.
- ATP + UDP <-> ADP + UTP in the cytosol. Nucleoside-diphosphate kinase (ATP:UDP) (EC 2.7.4.6), encoded by WP_093136734.1.
- H2O + UTP -> H+ + Diphosphate + UMP in the cytosol. Nucleoside triphosphate pyrophosphorylase (utp) (EC 3.6.1.8), encoded by WP_093137643.1.
- Reduced thioredoxin + UTP -> DUTP + H2O + Oxidized thioredoxin in the cytosol. Ribonucleoside triphosphate reductase  UTP (EC 1.17.4.2), encoded by WP_093134299.1.
- ATP + H+ + Nicotinate D-ribonucleotide <-> Deamino-NAD+ + Diphosphate in the cytosol. Nicotinate-nucleotide adenylyltransferase (EC 2.7.7.18), encoded by WP_093135239.1.
- H2O + UMP -> Phosphate + Uridine in the periplasm. 5'-nucleotidase (UMP) (EC 3.1.3.5), encoded by WP_093135544.1.
- DCMP + H2O -> Deoxycytidine + Phosphate in the periplasm. 5'-nucleotidase (dCMP) (EC 3.1.3.89), encoded by WP_093135544.1.
- DAMP + H2O -> Deoxyadenosine + Phosphate in the periplasm. 5'-nucleotidase (dAMP) (EC 3.1.3.89), encoded by WP_093135544.1.
- GTP + H2O -> GDP + H+ + Phosphate in the cytosol. Nucleoside-triphosphatase (GTP) (EC 3.6.5.6), encoded by WP_093136398.1.
- GTP + H2O -> GMP + H+ + Diphosphate in the cytosol. Nucleoside triphosphate pyrophosphorylase (gtp) (EC 3.6.1.8), encoded by WP_093134291.1 or WP_093137643.1.
- ATP + H2O -> AMP + H+ + Diphosphate in the cytosol. Nucleoside triphosphate pyrophosphorylase (atp) (EC 3.6.1.8), encoded by WP_093137643.1.
- CAMP + H2O -> AMP + H+ in the cytosol. 3',5'-cyclic-nucleotide phosphodiesterase (EC 3.1.4.53), encoded by WP_093132956.1.
- ADP + Reduced thioredoxin -> DADP + H2O + Oxidized thioredoxin in the cytosol. Ribonucleoside-diphosphate reductase (ADP) (EC 1.17.4.1), encoded by WP_044158457.1 or WP_093134971.1 or WP_093135681.1 or (WP_093134593.1 and WP_093134596.1).
- ATP + DAMP <-> ADP + DADP in the cytosol. Deoxyadenylate kinase (EC 2.7.4.3), encoded by WP_093136769.1 or WP_093137310.1.
- ATP + DADP <-> ADP + DATP in the cytosol. Nucleoside-diphosphate kinase (ATP:dADP) (EC 2.7.4.6), encoded by WP_093136734.1.
- DATP + H+ + H2O -> DITP + Ammonium in the cytosol. DATP amine hydrolysis (spontaneous), spontaneous (no gene).
- DITP + H2O -> DIMP + H+ + Diphosphate in the cytosol. Nucleoside triphosphate pyrophosphorylase (ditp) (EC 3.6.1.66), encoded by WP_093135951.1 or WP_093137643.1.
- DIMP + H2O -> Deoxyinosine + Phosphate in the cytosol. 5'-nucleotidase (dIMP), no gene assigned.
- DATP + H2O -> DAMP + H+ + Diphosphate in the cytosol. Nucleoside triphosphate pyrophosphorylase (datp) (EC 3.6.1.19), encoded by WP_093137643.1.
- GDP + Reduced thioredoxin -> DGDP + H2O + Oxidized thioredoxin in the cytosol. Ribonucleoside-diphosphate reductase (GDP) (EC 1.17.4.1), encoded by WP_044158457.1 or WP_093134971.1 or WP_093135681.1 or (WP_093134593.1 and WP_093134596.1).
- ATP + DGMP <-> ADP + DGDP in the cytosol. Deoxyguanylate kinase (dGMP:ATP) (EC 2.7.4.8), encoded by WP_093136412.1.
- ATP + DGDP <-> ADP + DGTP in the cytosol. Nucleoside-diphosphate kinase (ATP:dGDP) (EC 2.7.4.6), encoded by WP_093136734.1.
- DGTP + H2O -> DGMP + H+ + Diphosphate in the cytosol. Nucleoside triphosphate pyrophosphorylase (dgtp) (EC 3.6.1.19), encoded by WP_093134291.1 or WP_093137643.1.
- Reduced thioredoxin + UDP -> DUDP + H2O + Oxidized thioredoxin in the cytosol. Ribonucleoside-diphosphate reductase (UDP) (EC 1.17.4.1), encoded by WP_044158457.1 or WP_093134971.1 or WP_093135681.1 or (WP_093134593.1 and WP_093134596.1).
- ATP + Reduced thioredoxin -> DATP + H2O + Oxidized thioredoxin in the cytosol. Ribonucleoside triphosphate reductase  ATP (EC 1.17.4.2), encoded by WP_093134299.1.
- GTP + Reduced thioredoxin -> DGTP + H2O + Oxidized thioredoxin in the cytosol. Ribonucleoside triphosphate reductase  GTP (EC 1.17.4.2), encoded by WP_093134299.1.